A KEGG organism pathway
Organism: Streptomyces xanthii (Prokaryotes > Bacteria > Actinomycetota > Streptomyces)
Derived from the reference map by orthology, which does not show that the pathway is active here.

Reaction sequence 1
1) D-Galactose <=> alpha-D-Galactose (R10619, EC 5.1.3.3). Catalysed by aldose 1-epimerase: IAG42_18790, IAG42_24495, IAG42_24560, IAG42_33895.
2) alpha-D-Galactose => alpha-D-Galactose 1-phosphate. ATP + alpha-D-Galactose <=> ADP + alpha-D-Galactose 1-phosphate (R01092, EC 2.7.1.6). Catalysed by galactokinase: galK (IAG42_20620).
3) alpha-D-Galactose 1-phosphate + UDP-glucose <=> UDP-alpha-D-galactose + D-Glucose 1-phosphate. UDP-glucose + alpha-D-Galactose 1-phosphate <=> D-Glucose 1-phosphate + UDP-alpha-D-galactose (R00955, EC 2.7.7.12). Catalysed by UDPglucose--hexose-1-phosphate uridylyltransferase: galT (IAG42_20610).
4) UDP-alpha-D-galactose <=> UDP-glucose. UDP-glucose <=> UDP-alpha-D-galactose (R00291, EC 5.1.3.2). Catalysed by UDP-glucose 4-epimerase: IAG42_18625, IAG42_19945, galE (IAG42_20615), galE (IAG42_23715), galE (IAG42_32655), galE (IAG42_05380).

Further reactions
* D-Galactonate => 2-Dehydro-3-deoxy-D-galactonate. D-Galactonate <=> 2-Dehydro-3-deoxy-D-galactonate + H2O (R03033, EC 4.2.1.6). Catalysed by galactonate dehydratase: IAG42_24525.
* D-Tagatose 6-phosphate <=> D-Tagatose 1,6-bisphosphate. D-Tagatose 6-phosphate + ATP <=> D-Tagatose 1,6-bisphosphate + ADP (R03236, EC 2.7.1.11). Catalysed by 6-phosphofructokinase 2: IAG42_00800; ATP-dependent phosphofructokinase / diphosphate-dependent phosphofructokinase: IAG42_30870, IAG42_10770.
* D-Tagatose 6-phosphate <=> D-Tagatose 1,6-bisphosphate. CTP + D-Tagatose 6-phosphate <=> CDP + D-Tagatose 1,6-bisphosphate (R03237, EC 2.7.1.11). Catalysed by 6-phosphofructokinase 2: IAG42_00800.
* D-Tagatose 6-phosphate <=> D-Tagatose 1,6-bisphosphate. UTP + D-Tagatose 6-phosphate <=> UDP + D-Tagatose 1,6-bisphosphate (R03238, EC 2.7.1.11). Catalysed by 6-phosphofructokinase 2: IAG42_00800.
* D-Tagatose 6-phosphate <=> D-Tagatose 1,6-bisphosphate. ITP + D-Tagatose 6-phosphate <=> IDP + D-Tagatose 1,6-bisphosphate (R03239, EC 2.7.1.11). Catalysed by 6-phosphofructokinase 2: IAG42_00800.
* alpha-D-Glucose <=> alpha-D-Glucose 6-phosphate. ATP + alpha-D-Glucose <=> ADP + alpha-D-Glucose 6-phosphate (R01786, EC 2.7.1.2). Catalysed by glucokinase: IAG42_15965, IAG42_25985, IAG42_31765, IAG42_06755.
* Galactan => D-Galactose. Galactan + H2O <=> D-Galactose + Galactan (R01105, EC 3.2.1.23). Catalysed by beta-galactosidase: IAG42_26740, IAG42_05765.
* Sucrose => D-Glucose + D-Fructose. Sucrose + H2O <=> D-Fructose + D-Glucose (R00801, EC 3.2.1.20, 3.2.1.26). Catalysed by alpha-glucosidase: IAG42_30130, IAG42_31390; beta-fructofuranosidase: IAG42_27150.
* Raffinose => Melibiose. Raffinose + H2O <=> Melibiose + D-Fructose (R02410, EC 3.2.1.26). Catalysed by beta-fructofuranosidase: IAG42_27150.
* Stachyose => D-Gal alpha 1->6D-Gal alpha 1->6D-Glucose. Stachyose + H2O <=> D-Gal alpha 1->6D-Gal alpha 1->6D-Glucose + D-Fructose (R03635, EC 3.2.1.26). Catalysed by beta-fructofuranosidase: IAG42_27150.
* D-Glucose 1-phosphate <=> UDP-glucose. UTP + D-Glucose 1-phosphate <=> Diphosphate + UDP-glucose (R00289, EC 2.7.7.9). Catalysed by UTP--glucose-1-phosphate uridylyltransferase: galU (IAG42_20405), galU (IAG42_24350).
* D-Glucose 1-phosphate <=> alpha-D-Glucose 6-phosphate (R00959, EC 5.4.2.2). Catalysed by phosphoglucomutase: IAG42_01900.

Name of this pathway: Galactose metabolism - Streptomyces xanthii
KEGG pathway sxn00052
Class: Metabolism > Carbohydrate metabolism

Modules complete in this genome
* Galactose degradation, Leloir pathway, galactose => alpha-D-glucose-1P (M00632)
* UDP-Gal biosynthesis, Gal => UDP-Gal (M00554)
